# Collecting duct acid secretion - Mus pahari (shrew mouse)
KEGG pathway mpah04966
Organism: Mus pahari (shrew mouse) (Eukaryotes > Animals > Mammals > Rodents)
Projected from a reference pathway through KEGG orthologs, so not all of it need apply to this organism.
Class: Organismal Systems > Excretory system

## Genes
Atp4a (110316696): potassium-transporting ATPase alpha chain 1 isoform X1 [K01542; EC 7.2.2.19]
Atp4b (110336832): potassium-transporting ATPase subunit beta [K01543; EC 7.2.2.19]
Atp6v1a (110329651): V-type proton ATPase catalytic subunit [K02145; EC 7.1.2.2]
Atp6v0d1 (110337411): V-type proton ATPase subunit d 1 [K02146]
Atp6v0d2 (110338819): V-type proton ATPase subunit d 2 [K02146]
Atp6v1b1 (110316557): V-type proton ATPase subunit B, kidney isoform [K02147]
Atp6v1b2 (110336762): V-type proton ATPase subunit B, brain isoform [K02147]
Atp6v1c2 (110324968): V-type proton ATPase subunit [K02148]
Atp6v1c1 (110334697): V-type proton ATPase subunit [K02148]
Atp6v1d (110324404): V-type proton ATPase subunit [K02149]
Atp6v1e1 (110316108): V-type proton ATPase subunit E 1 isoform X1 [K02150]
Atp6v1e2 (110335958): V-type proton ATPase subunit E 2 [K02150]
Atp6v1f (110316697): V-type proton ATPase subunit F [K02151]
Atp6v1g3 (110322621): V-type proton ATPase subunit G 3 [K02152]
Atp6v1g1 (110323169): V-type proton ATPase subunit G 1 isoform X1 [K02152]
Atp6v1g2 (110335431): V-type proton ATPase subunit G 2 isoform X1 [K02152]
Atp6v0e2 (110316644): V-type proton ATPase subunit e 2 [K02153]
Atp6v0e1 (110338388): V-type proton ATPase subunit e 1 [K02153]
Atp6v0a4 (110315964): V-type proton ATPase 116 kDa subunit a isoform X1 [K02154]
Tcirg1 (110318121): V-type proton ATPase 116 kDa subunit a [K02154]
Atp6v0a1 (110332247): V-type proton ATPase 116 kDa subunit a isoform X1 [K02154]
Atp6v0a2 (110339027): V-type proton ATPase 116 kDa subunit a [K02154]
Atp6v0c (110338063): V-type proton ATPase 16 kDa proteolipid subunit [K02155]
Slc4a1 (110331417): band 3 anion transport protein [K06573]
Slc12a7 (110328773): solute carrier family 12 member 7 [K13627]
Ca2 (110320114): carbonic anhydrase 2 isoform X1 [K18245; EC 4.2.1.1]
